beta-Lactam resistance - Sphingosinicella microcystinivorans
KEGG pathway smic01501
Organism: Sphingosinicella microcystinivorans (Prokaryotes > Bacteria > Alphaproteobacteria > Sphingosinicella)
Derived from the reference map by orthology, which does not show that the pathway is active here.
Class: Human Diseases > Drug resistance: antimicrobial

The beta-lactam antibiotics are the most widely used group of antibiotics, which exert their effect by interfering with the structural crosslinking of peptidoglycans in bacterial cell walls. Over the past decades, a rapid increase in the number of beta-lactam-resistant clinical isolates is observed. Bacterial resistance to beta-lactam antibiotics can be achieved by any of the following strategies: producing inactivating enzymes called beta-lactamases, altering the beta-lactam targets of penicillin-binding proteins (PBPs), reducing transport of beta-lactams into the periplasmic space via changes in porins, and using the mechanisms for exclusion of beta-lactams by way of efflux pumps. Resistance may result from intrinsic properties of organisms, through gene mutations, and through plasmid- and transposon-specified genes.

Interactions and regulation (reference wiring, genes placed by orthology)
Key: -> activation, -| inhibition, => induced expression, =| repressed expression, --- binding, -+- dissociation, ..> indirect effect, -/- lost interaction, ... state change.
bla/SmB9_11890 [penP]/SmB9_33860 [penP] -| beta-Lactam antibiotics
beta-Lactam antibiotics -| pbpC/SmB9_28370 [mrcA]/SmB9_23680 [mrcA]; pbpA; SmB9_35400 [ftsI]; the complex of acrF/acrB2 + SmB9_23040 [acrA]/SmB9_16840 [acrA] + SmB9_24420 [tolC]/SmB9_16860 [oprM]
beta-Lactam antibiotics -> SmB9_09580 [ampG]/SmB9_14770 [ampG] (indirect effect)
SmB9_09580 [ampG]/SmB9_14770 [ampG] -> SmB9_35210 [nagZ] (indirect effect)

Genes
SmB9_09580: MFS transporter [K08218]
SmB9_14770: MFS transporter [K08218]
SmB9_35210: beta-N-acetylhexosaminidase [K01207; EC 3.2.1.52]
bla (SmB9_28990): beta-lactamase [K17836; EC 3.5.2.6]
SmB9_11890: beta-lactamase [K17836; EC 3.5.2.6]
SmB9_33860: beta-lactamase [K17836; EC 3.5.2.6]
SmB9_23040: MexH family multidrug efflux RND transporter periplasmic adaptor subunit [K03585]
SmB9_16840: hemolysin D [K03585]
acrF (SmB9_23030): multidrug transporter [K18138]
acrB2 (SmB9_16850): multidrug efflux RND transporter permease subunit [K18138]
SmB9_16860: RND transporter [K18139]
SmB9_24420: type I secretion protein TolC [K12340]
SmB9_28370: hypothetical protein [K05366; EC 2.4.99.28, 3.4.16.4]
SmB9_23680: penicillin-binding protein 1A [K05366; EC 2.4.99.28, 3.4.16.4]
pbpC (SmB9_07690): penicillin-binding protein [K05366; EC 2.4.99.28, 3.4.16.4]
pbpA (SmB9_23540): peptidoglycan glycosyltransferase [K05515; EC 3.4.16.4]
SmB9_35400: peptidoglycan glycosyltransferase [K03587; EC 3.4.16.4]
